A KEGG organism pathway
Organism: Chlamydia trachomatis A2497 (Prokaryotes > Bacteria > Chlamydiota > Chlamydia)
Derived from the reference map by orthology, which does not show that the pathway is active here.

Reaction sequence 1 (genes listed for only part of it):
1) GTP => 2,5-Diamino-6-(5-phospho-D-ribosylamino)pyrimidin-4(3H)-one. GTP + 4 H2O <=> Formate + 2,5-Diamino-6-(5-phospho-D-ribosylamino)pyrimidin-4(3H)-one + 2 Orthophosphate (R00425, EC 3.5.4.25). Catalysed by 3,4-dihydroxy 2-butanone 4-phosphate synthase / GTP cyclohydrolase II: CTO_0793.
2) 2,5-Diamino-6-(5-phospho-D-ribosylamino)pyrimidin-4(3H)-one => 5-Amino-6-(5'-phosphoribosylamino)uracil. 2,5-Diamino-6-(5-phospho-D-ribosylamino)pyrimidin-4(3H)-one + H2O <=> 5-Amino-6-(5'-phosphoribosylamino)uracil + Ammonia (R03459, EC 3.5.4.26). Catalysed by diaminohydroxyphosphoribosylaminopyrimidine deaminase / 5-amino-6-(5-phosphoribosylamino)uracil reductase: CTO_0792.
3) 5-Amino-6-(5'-phosphoribosylamino)uracil => 5-Amino-6-(5'-phospho-D-ribitylamino)uracil. 5-Amino-6-(5'-phospho-D-ribitylamino)uracil + NADP+ <=> 5-Amino-6-(5'-phosphoribosylamino)uracil + NADPH + H+ (R03458, EC 1.1.1.193). Catalysed by diaminohydroxyphosphoribosylaminopyrimidine deaminase / 5-amino-6-(5-phosphoribosylamino)uracil reductase: CTO_0792.
4) 5-Amino-6-(5'-phospho-D-ribitylamino)uracil => 5-Amino-6-(1-D-ribitylamino)uracil. Reaction R07280. No gene is listed for this step.
5) New starting compound: D-Ribulose 5-phosphate => L-3,4-Dihydroxybutan-2-one 4-phosphate. D-Ribulose 5-phosphate <=> L-3,4-Dihydroxybutan-2-one 4-phosphate + Formate (R07281, EC 4.1.99.12). Catalysed by 3,4-dihydroxy 2-butanone 4-phosphate synthase / GTP cyclohydrolase II: CTO_0793.
6) 5-Amino-6-(1-D-ribitylamino)uracil + L-3,4-Dihydroxybutan-2-one 4-phosphate => 6,7-Dimethyl-8-(D-ribityl)lumazine. 5-Amino-6-(1-D-ribitylamino)uracil + L-3,4-Dihydroxybutan-2-one 4-phosphate <=> 6,7-Dimethyl-8-(D-ribityl)lumazine + 2 H2O + Orthophosphate (R04457, EC 2.5.1.78). Catalysed by 6,7-dimethyl-8-ribityllumazine synthase: CTO_0794.
7) 6,7-Dimethyl-8-(D-ribityl)lumazine => Riboflavin. 2 6,7-Dimethyl-8-(D-ribityl)lumazine <=> Riboflavin + 5-Amino-6-(1-D-ribitylamino)uracil (R00066, EC 2.5.1.9). Catalysed by riboflavin synthase: CTO_0440.
8) Riboflavin => FMN. ATP + Riboflavin <=> ADP + FMN (R00549, EC 2.7.1.26). Catalysed by riboflavin kinase / FMN adenylyltransferase: CTO_0098.
9) FMN => FAD. ATP + FMN <=> Diphosphate + FAD (R00161, EC 2.7.7.2). Catalysed by riboflavin kinase / FMN adenylyltransferase: CTO_0098.

Further reactions:
- Dimethylallyl phosphate + Reduced FMN => Prenylated FMNH2. Dimethylallyl phosphate + Reduced FMN <=> Prenylated FMNH2 + Orthophosphate (R11225, EC 2.5.1.129). Catalysed by flavin prenyltransferase: CTO_0240.

The pathway described above: Riboflavin metabolism - Chlamydia trachomatis A2497
KEGG pathway cra00740
Class: Metabolism > Metabolism of cofactors and vitamins
